A KEGG organism pathway
Organism: Oleiphilus messinensis (Prokaryotes > Bacteria > other Gammaproteobacteria > Oleiphilus)
Genes are placed on KEGG's reference pathway by orthology. The organism may not use every step.

[Reaction sequence 1 (genes listed for only part of it)]
1. L-Tyrosine <=> 3-(4-Hydroxyphenyl)pyruvate. L-Tyrosine + 2-Oxoglutarate <=> 3-(4-Hydroxyphenyl)pyruvate + L-Glutamate (R00734, EC 2.6.1.1, 2.6.1.9). Catalysed by aspartate aminotransferase: OLMES_3465, OLMES_4515; histidinol-phosphate aminotransferase: OLMES_3404, OLMES_3473.
2. 3-(4-Hydroxyphenyl)pyruvate => Homogentisate. 3-(4-Hydroxyphenyl)pyruvate + Oxygen <=> Homogentisate + CO2 (R02521, EC 1.13.11.27). Catalysed by 4-hydroxyphenylpyruvate dioxygenase: OLMES_5203.
3. Homogentisate => 4-Maleylacetoacetate. Homogentisate + Oxygen <=> 4-Maleylacetoacetate (R02519, EC 1.13.11.5). Catalysed by homogentisate 1,2-dioxygenase: OLMES_5202.
4. 4-Maleylacetoacetate => 4-Fumarylacetoacetate. Reaction R03181. No gene is listed for this step.
5. 4-Fumarylacetoacetate => Acetoacetate + Fumarate. Acetoacetate + Fumarate <=> 4-Fumarylacetoacetate + H2O (R01364, EC 3.7.1.2). Catalysed by fumarylacetoacetate (FAA) hydrolase: OLMES_5201.

[Further reactions]
* Succinate semialdehyde => Succinate. Succinate semialdehyde + NAD+ + H2O <=> Succinate + NADH + H+ (R00713, EC 1.2.1.16). Catalysed by succinate-semialdehyde dehydrogenase / glutarate-semialdehyde dehydrogenase: OLMES_1544.
* Succinate semialdehyde => Succinate. Succinate semialdehyde + NADP+ + H2O <=> Succinate + NADPH + H+ (R00714, EC 1.2.1.16, 1.2.1.79). Catalysed by succinate-semialdehyde dehydrogenase / glutarate-semialdehyde dehydrogenase: OLMES_1544.
* 3,4-Dihydroxyphenylethyleneglycol <=> 3,4-Dihydroxymandelaldehyde. 3,4-Dihydroxyphenylethyleneglycol + NAD+ <=> 3,4-Dihydroxymandelaldehyde + NADH + H+ (R04880, EC 1.1.1.1). Catalysed by S-(hydroxymethyl)glutathione dehydrogenase / alcohol dehydrogenase: OLMES_0642, OLMES_2776; acetaldehyde dehydrogenase / alcohol dehydrogenase: OLMES_4058.

The pathway described above: Tyrosine metabolism - Oleiphilus messinensis
KEGG pathway ome00350
Class: Metabolism > Amino acid metabolism
